A KEGG organism pathway
Organism: Sander vitreus (walleye) (Eukaryotes > Animals > Fishes > other Teleostei)
Derived from the reference map by orthology, which does not show that the pathway is active here.
Only part of this genome's gene assignments is listed here.

[Reaction sequence 1 (genes listed for only part of it)]
1. L-Leucine <=> 4-Methyl-2-oxopentanoate. Reaction R01090.
2. 4-Methyl-2-oxopentanoate + Enzyme N6-(lipoyl)lysine => [Dihydrolipoyllysine-residue (2-methylpropanoyl)transferase] S-(3-methylbutanoyl)dihydrolipoyllysine. 4-Methyl-2-oxopentanoate + Thiamin diphosphate <=> 3-Methyl-1-hydroxybutyl-ThPP + CO2 (R07601, EC 1.2.4.4). Catalysed by 2-oxoisovalerate dehydrogenase E1 component subunit alpha: bckdha (144515225). Then: 3-Methyl-1-hydroxybutyl-ThPP + Enzyme N6-(lipoyl)lysine <=> [Dihydrolipoyllysine-residue (2-methylpropanoyl)transferase] S-(3-methylbutanoyl)dihydrolipoyllysine + Thiamin diphosphate (R07602, EC 1.2.4.4). Catalysed by 2-oxoisovalerate dehydrogenase E1 component subunit alpha: bckdha.
3. [Dihydrolipoyllysine-residue (2-methylpropanoyl)transferase] S-(3-methylbutanoyl)dihydrolipoyllysine => 3-Methylbutanoyl-CoA + Enzyme N6-(dihydrolipoyl)lysine. 3-Methylbutanoyl-CoA + Enzyme N6-(dihydrolipoyl)lysine <=> CoA + [Dihydrolipoyllysine-residue (2-methylpropanoyl)transferase] S-(3-methylbutanoyl)dihydrolipoyllysine (R04097, EC 2.3.1.168). Catalysed by 2-oxoisovalerate dehydrogenase E2 component (dihydrolipoyl transacylase): dbt (144515692).
4. Enzyme N6-(dihydrolipoyl)lysine => Enzyme N6-(lipoyl)lysine. Enzyme N6-(dihydrolipoyl)lysine + NAD+ <=> Enzyme N6-(lipoyl)lysine + NADH + H+ (R07618, EC 1.8.1.4). Catalysed by dihydrolipoyl dehydrogenase: dld (144521787).
5. From the product of step 3: 3-Methylbutanoyl-CoA => 3-Methylcrotonyl-CoA. 3-Methylbutanoyl-CoA + FAD <=> 3-Methylcrotonyl-CoA + FADH2 (R04095, EC 1.3.8.7). Catalysed by acyl-CoA dehydrogenase: acadm (144526772).
6. 3-Methylcrotonyl-CoA => 3-Methylglutaconyl-CoA. Reaction R04138.
7. 3-Methylglutaconyl-CoA <=> (S)-3-Hydroxy-3-methylglutaryl-CoA. (S)-3-Hydroxy-3-methylglutaryl-CoA <=> 3-Methylglutaconyl-CoA + H2O (R02085, EC 4.2.1.18). Catalysed by methylglutaconyl-CoA hydratase: auh (144531390).
8. (S)-3-Hydroxy-3-methylglutaryl-CoA => Acetoacetate. (S)-3-Hydroxy-3-methylglutaryl-CoA <=> Acetyl-CoA + Acetoacetate (R01360, EC 4.1.3.4). Catalysed by hydroxymethylglutaryl-CoA lyase: hmgcl (144534856).

[Reaction sequence 2 (genes listed for only part of it)]
1. Propanoyl-CoA => (S)-Methylmalonyl-CoA. ATP + Propanoyl-CoA + HCO3- <=> ADP + Orthophosphate + (S)-Methylmalonyl-CoA (R01859, EC 6.4.1.3). Catalysed by propionyl-CoA carboxylase alpha subunit: pcca (144532313); propionyl-CoA carboxylase beta subunit: pccb (144534772).
2. (S)-Methylmalonyl-CoA <=> (R)-Methylmalonyl-CoA. Reaction R02765.
3. (R)-Methylmalonyl-CoA <=> Succinyl-CoA (R00833, EC 5.4.99.2). Catalysed by methylmalonyl-CoA mutase: mmut (144533285).

[Further reactions]
3-Methyl-2-oxobutanoic acid + Thiamin diphosphate => 2-Methyl-1-hydroxypropyl-ThPP. 3-Methyl-2-oxobutanoic acid + Thiamin diphosphate <=> 2-Methyl-1-hydroxypropyl-ThPP + CO2 (R07599, EC 1.2.4.4). Catalysed by 2-oxoisovalerate dehydrogenase E1 component subunit alpha: bckdha.
2-Methyl-1-hydroxypropyl-ThPP + Enzyme N6-(lipoyl)lysine <=> [Dihydrolipoyllysine-residue (2-methylpropanoyl)transferase] S-(2-methylpropanoyl)dihydrolipoyllysine + Thiamin diphosphate (R07600, EC 1.2.4.4). Catalysed by 2-oxoisovalerate dehydrogenase E1 component subunit alpha: bckdha.
(S)-3-Methyl-2-oxopentanoic acid + Thiamin diphosphate => 2-Methyl-1-hydroxybutyl-ThPP. (S)-3-Methyl-2-oxopentanoic acid + Thiamin diphosphate <=> 2-Methyl-1-hydroxybutyl-ThPP + CO2 (R07603, EC 1.2.4.4). Catalysed by 2-oxoisovalerate dehydrogenase E1 component subunit alpha: bckdha.
Enzyme N6-(lipoyl)lysine + 2-Methyl-1-hydroxybutyl-ThPP => [Dihydrolipoyllysine-residue (2-methylpropanoyl)transferase] S-(2-methylbutanoyl)dihydrolipoyllysine + Thiamin diphosphate. 2-Methyl-1-hydroxybutyl-ThPP + Enzyme N6-(lipoyl)lysine <=> [Dihydrolipoyllysine-residue (2-methylpropanoyl)transferase] S-(2-methylbutanoyl)dihydrolipoyllysine + Thiamin diphosphate (R07604, EC 1.2.4.4). Catalysed by 2-oxoisovalerate dehydrogenase E1 component subunit alpha: bckdha.
[Dihydrolipoyllysine-residue (2-methylpropanoyl)transferase] S-(2-methylbutanoyl)dihydrolipoyllysine => (S)-2-Methylbutanoyl-CoA + Enzyme N6-(dihydrolipoyl)lysine. (S)-2-Methylbutanoyl-CoA + Enzyme N6-(dihydrolipoyl)lysine <=> CoA + [Dihydrolipoyllysine-residue (2-methylpropanoyl)transferase] S-(2-methylbutanoyl)dihydrolipoyllysine (R03174, EC 2.3.1.168). Catalysed by 2-oxoisovalerate dehydrogenase E2 component (dihydrolipoyl transacylase): dbt.
(S)-2-Methylbutanoyl-CoA => 2-Methylbut-2-enoyl-CoA. (S)-2-Methylbutanoyl-CoA + Acceptor <=> 2-Methylbut-2-enoyl-CoA + Reduced acceptor (R03172, EC 1.3.8.1, 1.3.8.5, 1.3.8.7). Catalysed by butyryl-CoA dehydrogenase: acads (144531862); acyl-CoA dehydrogenase: acadm; short-chain 2-methylacyl-CoA dehydrogenase: acadsb (144535936).
2-Methylbut-2-enoyl-CoA => (2S,3S)-3-Hydroxy-2-methylbutanoyl-CoA. (2S,3S)-3-Hydroxy-2-methylbutanoyl-CoA <=> 2-Methylbut-2-enoyl-CoA + H2O (R04204, EC 4.2.1.17). Catalysed by enoyl-CoA hydratase: echs1 (144532343); enoyl-CoA hydratase / 3-hydroxyacyl-CoA dehydrogenase / 3,2-trans-enoyl-CoA isomerase: ehhadh (144525169); enoyl-CoA hydratase / long-chain 3-hydroxyacyl-CoA dehydrogenase: hadhab (144535448).
(2S,3S)-3-Hydroxy-2-methylbutanoyl-CoA <=> 2-Methylacetoacetyl-CoA. (2S,3S)-3-Hydroxy-2-methylbutanoyl-CoA + NAD+ <=> 2-Methylacetoacetyl-CoA + NADH + H+ (R04203, EC 1.1.1.178, 1.1.1.35). Catalysed by 3-hydroxyacyl-CoA dehydrogenase: hadh (144525165); enoyl-CoA hydratase / 3-hydroxyacyl-CoA dehydrogenase / 3,2-trans-enoyl-CoA isomerase: ehhadh; 3-hydroxyacyl-CoA dehydrogenase / 3-hydroxy-2-methylbutyryl-CoA dehydrogenase: hsd17b10 (144521349).
2-Methylacetoacetyl-CoA => Propanoyl-CoA + Acetyl-CoA. Propanoyl-CoA + Acetyl-CoA <=> CoA + 2-Methylacetoacetyl-CoA (R00927, EC 2.3.1.16). Catalysed by acetyl-CoA acyltransferase 2: acaa2 (144518435); acetyl-CoA acyltransferase 1: acaa1 (144532128).
Acetyl-CoA <=> Acetoacetyl-CoA. 2 Acetyl-CoA <=> CoA + Acetoacetyl-CoA (R00238, EC 2.3.1.16). Catalysed by acetyl-CoA acyltransferase 2: acaa2; acetyl-CoA acyltransferase 1: acaa1.
[Dihydrolipoyllysine-residue (2-methylpropanoyl)transferase] S-(2-methylpropanoyl)dihydrolipoyllysine => 2-Methylpropanoyl-CoA + Enzyme N6-(dihydrolipoyl)lysine. 2-Methylpropanoyl-CoA + Enzyme N6-(dihydrolipoyl)lysine <=> CoA + [Dihydrolipoyllysine-residue (2-methylpropanoyl)transferase] S-(2-methylpropanoyl)dihydrolipoyllysine (R02662, EC 2.3.1.168). Catalysed by 2-oxoisovalerate dehydrogenase E2 component (dihydrolipoyl transacylase): dbt.
2-Methylpropanoyl-CoA => 2-Methylprop-2-enoyl-CoA. 2-Methylpropanoyl-CoA + Acceptor <=> 2-Methylprop-2-enoyl-CoA + Reduced acceptor (R02661, EC 1.3.8.1, 1.3.8.5, 1.3.8.7). Catalysed by butyryl-CoA dehydrogenase: acads; acyl-CoA dehydrogenase: acadm; short-chain 2-methylacyl-CoA dehydrogenase: acadsb.
2-Methylprop-2-enoyl-CoA => (S)-3-Hydroxyisobutyryl-CoA. 2-Methylprop-2-enoyl-CoA + H2O <=> (S)-3-Hydroxyisobutyryl-CoA (R04224, EC 4.2.1.17). Catalysed by enoyl-CoA hydratase: echs1; enoyl-CoA hydratase / 3-hydroxyacyl-CoA dehydrogenase / 3,2-trans-enoyl-CoA isomerase: ehhadh; enoyl-CoA hydratase / long-chain 3-hydroxyacyl-CoA dehydrogenase: hadhab.
(S)-3-Hydroxyisobutyryl-CoA => (S)-3-Hydroxyisobutyrate. (S)-3-Hydroxyisobutyryl-CoA + H2O <=> CoA + (S)-3-Hydroxyisobutyrate (R05064, EC 3.1.2.4). Catalysed by 3-hydroxyisobutyryl-CoA hydrolase: hibch (144526014).
(S)-3-Hydroxyisobutyrate <=> (S)-Methylmalonate semialdehyde. (S)-3-Hydroxyisobutyrate + NAD+ <=> (S)-Methylmalonate semialdehyde + NADH + H+ (R05066, EC 1.1.1.31). Catalysed by 3-hydroxyisobutyrate dehydrogenase: hibadhb (144519747), hibadha (144529183).
(S)-Methylmalonate semialdehyde => Methylmalonate. (S)-Methylmalonate semialdehyde + NAD+ + H2O <=> Methylmalonate + NADH + H+ (R03869, EC 1.2.1.3). Catalysed by aldehyde dehydrogenase family 9 member A1: aldh9a1b (144526836), 144527061.
(S)-Methylmalonate semialdehyde => Methylmalonate. Methylmalonate + Hydrogen peroxide <=> (S)-Methylmalonate semialdehyde + Oxygen + H2O (R03871, EC 1.2.3.1). Catalysed by aldehyde oxidase: aox6 (144512898).
3-Methylcrotonyl-CoA <=> 3-Hydroxyisovaleryl-CoA. 3-Hydroxyisovaleryl-CoA <=> 3-Methylcrotonyl-CoA + H2O (R04137, EC 4.2.1.17). Catalysed by enoyl-CoA hydratase: echs1; enoyl-CoA hydratase / 3-hydroxyacyl-CoA dehydrogenase / 3,2-trans-enoyl-CoA isomerase: ehhadh; enoyl-CoA hydratase / long-chain 3-hydroxyacyl-CoA dehydrogenase: hadhab.
Acetoacetate <=> Acetoacetyl-CoA. Succinyl-CoA + Acetoacetate <=> Succinate + Acetoacetyl-CoA (R00410, EC 2.8.3.5). Catalysed by 3-oxoacid CoA-transferase: oxct1a (144518351).
Acetoacetate => Acetoacetyl-CoA. ATP + Acetoacetate + CoA <=> AMP + Diphosphate + Acetoacetyl-CoA (R01357, EC 6.2.1.16). Catalysed by acetoacetyl-CoA synthetase: aacs (144518503).
(R)-3-Amino-2-methylpropanoate <=> 2-Methyl-3-oxopropanoate. (R)-3-Amino-2-methylpropanoate + Pyruvate <=> 2-Methyl-3-oxopropanoate + L-Alanine (R02050, EC 2.6.1.40). Catalysed by alanine-glyoxylate transaminase / (R)-3-amino-2-methylpropionate-pyruvate transaminase: 144531817.
2-Methyl-3-oxopropanoate => Propanoyl-CoA. 2-Methyl-3-oxopropanoate + CoA + NAD+ <=> Propanoyl-CoA + CO2 + NADH + H+ (R00922, EC 1.2.1.27). Catalysed by malonate-semialdehyde dehydrogenase (acetylating) / methylmalonate-semialdehyde dehydrogenase: 144533494, aldh6a1 (144535499).
L-Isoleucine => (S)-3-Methyl-2-oxopentanoic acid. L-Isoleucine + H2O + Oxygen <=> (S)-3-Methyl-2-oxopentanoic acid + Ammonia + Hydrogen peroxide (R02197, EC 1.4.3.2). Catalysed by L-amino-acid oxidase: il4i1 (144515765).

The pathway described above: Valine, leucine and isoleucine degradation - Sander vitreus (walleye)
KEGG pathway svit00280
Class: Metabolism > Amino acid metabolism

[Modules complete in this genome]
Leucine degradation, leucine => acetoacetate + acetyl-CoA (M00036)
